Organism: Aerophototrophica crusticola. Proteins placed by automatic annotation (unreviewed entries).

Member: thymidylate synthase (EC 2.1.1.45). Genes: thyA (HHL28_10960, A0A858R816)
  dUMP + (6R)-5,10-methylene-5,6,7,8-tetrahydrofolate = 7,8-dihydrofolate + dTMP [RHEA:12104]

Pathway: dTTP biosynthesis (pyrimidine metabolism) in Aerophototrophica crusticola.
